Organism: Renibacterium salmoninarum ATCC 33209, genome GCF_000018885.1 (Actinomycetota); 9 of 11 orthologous groups of one pathway present.

- IlvA, Threonine deaminase (COG1171; EC 4.3.1.19): RSAL33209_RS13430 (WP_012246418.1, 419 aa)
  L-threonine = 2-oxobutanoate + NH4(+)
- IlvB, Acetolactate synthase large subunit (COG0028; EC 2.2.1.6): RSAL33209_RS00905 (WP_012243680.1, 555 aa), RSAL33209_RS04495 (WP_012244472.1, 632 aa)
  2 pyruvate + H(+) = (2S)-2-acetolactate + CO2
- IlvH, Acetolactate synthase small subunit (COG0440; EC 2.2.1.6): RSAL33209_RS04500 (WP_012244473.1, 170 aa)
  2 pyruvate + H(+) = (2S)-2-acetolactate + CO2
- IlvC, Ketol-acid reductoisomerase (COG0059; EC 1.1.1.86): RSAL33209_RS04505 (WP_012244474.1, 341 aa)
  (1) (2R)-2,3-dihydroxy-3-methylbutanoate + NADP(+) = (2S)-2-acetolactate + NADPH + H(+). (2) (2R,3R)-2,3-dihydroxy-3-methylpentanoate + NADP(+) = (S)-2-ethyl-2-hydroxy-3-oxobutanoate + NADPH + H(+)
- IlvD, Dihydroxyacid dehydratase (COG0129; EC 4.2.1.9): RSAL33209_RS04490 (WP_012244471.1, 573 aa)
  (2R)-2,3-dihydroxy-3-methylbutanoate = 3-methyl-2-oxobutanoate + H2O
- LeuA, Isopropylmalate synthase (COG0119; EC 2.3.3.13): RSAL33209_RS06935 (WP_012245006.1, 582 aa)
  3-methyl-2-oxobutanoate + acetyl-CoA + H2O = (2S)-2-isopropylmalate + CoA + H(+)
- LeuC, 3-isopropylmalate dehydratase large subunit (COG0065; EC 4.2.1.33): RSAL33209_RS07840 (WP_012245196.1, 494 aa)
  (2R,3S)-3-isopropylmalate = (2S)-2-isopropylmalate
- IlvE, Branched-chain amino acid aminotransferase (COG0115; EC 2.6.1.42): RSAL33209_RS04410 (WP_041684442.1, 293 aa), RSAL33209_RS04555 (WP_041685193.1, 370 aa)
  L-leucine + 2-oxoglutarate = 4-methyl-2-oxopentanoate + L-glutamate
- AspB, Alanine aminotransferase (COG0436; EC 2.6.1.2): RSAL33209_RS02780 (WP_012244105.1, 386 aa), RSAL33209_RS04235 (WP_012244418.1, 394 aa), RSAL33209_RS04950 (WP_012244572.1, 405 aa), RSAL33209_RS05070 (WP_041685225.1, 389 aa), RSAL33209_RS07785 (WP_012245185.1, 398 aa)
  L-alanine + 2-oxoglutarate = pyruvate + L-glutamate
Not found in this genome: LeuD (COG0066), TyrB (COG1448)

Pathway or system: Isoleucine, leucine, valine biosynthesis.
